Hydrogen sulfide biosynthesis in Nitratireductor basaltis

Class: Sulfur metabolism. Proteins placed by automatic annotation (unreviewed entries).

Sub-pathway: sulfite from sulfate
Step 1 of 3: sulfate adenylyltransferase (EC 2.7.7.4). Genes: cysD (EL18_01755, A0A084UCN0)
  sulfate + ATP + H(+) = adenosine 5'-phosphosulfate + diphosphate [RHEA:18133]
Step 1 of 3: sulfate adenylyltransferase (EC 2.7.7.4); adenylyl-sulfate kinase (EC 2.7.1.25). Genes: cysC (EL18_01754, A0A084UCM9)
  sulfate + ATP + H(+) = adenosine 5'-phosphosulfate + diphosphate [RHEA:18133]
  adenosine 5'-phosphosulfate + ATP = 3'-phosphoadenylyl sulfate + ADP + H(+) [RHEA:24152]
